Organism: Marchantia polymorpha
Source: MapMan bin assignment (PLAZA 5.0)

Ammonium transporter (9):
Mapoly0060s0090, Mapoly0077s0028, Mapoly0077s0030, Mapoly0077s0031, Mapoly0081s0029, Mapoly0081s0031, Mapoly0081s0032, Mapoly0081s0034, Mapoly0198s0006

Ammonium transporter (12):
Mapoly0028s0091, Mapoly0030s0156, Mapoly0080s0061, Mapoly0174s0008, Mapoly0192s0010, Mapoly0192s0011, Mapoly0192s0012, Mapoly0192s0013, Mapoly0192s0015, Mapoly0213s0001, Mapoly0213s0002, Mapoly2061s0001

MapMan bin: Solute transport > channels > AMT family
Identifier: 24.3.4
Parent bin: Solute transport > channels
Child terms with annotated genes: Solute transport > channels > AMT family > ammonium transporter (AMT1) (9); Solute transport > channels > AMT family > ammonium transporter (AMT2/3) (12)
